N-acetylneuraminate metabolism in Ulvibacterium marinum

Class: Amino-sugar metabolism. Proteins placed by automatic annotation (unreviewed entries).

Member: N-acylneuraminate cytidylyltransferase (EC 2.7.7.43). Genes: D7Z94_17335 (A0A3B0C702)
  an N-acylneuraminate + CTP = a CMP-N-acyl-beta-neuraminate + diphosphate [RHEA:11344]
